L-histidine degradation into L-glutamate in Hoylesella shahii DSM 15611 = JCM 12083

Class: Amino-acid degradation. Proteins placed by automatic annotation (unreviewed entries).

Sub-pathway: N-formimidoyl-L-glutamate from L-histidine
Step 1 of 3: histidine ammonia-lyase (EC 4.3.1.3). Genes: EJ73_01882 (A0A318HRJ6)
  L-histidine = trans-urocanate + NH4(+) [RHEA:21232]
Step 2 of 3: urocanate hydratase (EC 4.2.1.49). Genes: EJ73_01881 (A0A318HSI6)
  4-imidazolone-5-propanoate = trans-urocanate + H2O [RHEA:13101]
Step 3 of 3: imidazolonepropionase (EC 3.5.2.7). Genes: EJ73_01883 (A0A318HRJ3)
  4-imidazolone-5-propanoate + H2O = N-formimidoyl-L-glutamate [RHEA:23660]

Not placed at a step:
Other members. Genes: EJ73_01880 (A0A318HS66)
